Organism: Castanea mollissima
Source: PlantRegMap

Genes with the motif in their promoter (691):
g58035 maker-scaffold01638-augustus-gene-0.33 g79151 g63596 g59209 maker-scaffold01755-snap-gene-0.22 g8811 g40531 snap_masked-scaffold34484-abinit-gene-0.6 g73638 g27666 g13930 g74162 g1827 g66987 g27481 maker-scaffold00196-augustus-gene-1.25 g9728 snap_masked-scaffold02226-abinit-gene-0.22 g32298 g27546 snap_masked-scaffold01307-abinit-gene-0.16 g13595 g62534 g14149
g29150 augustus_masked-scaffold01652-abinit-gene-0.2 g75247 maker-scaffold02013-snap-gene-0.18 g44700 snap_masked-scaffold15167-abinit-gene-0.6 g18638 g34618 g51908 g3814 g57729 g68440 g27643 g20335 g40854 g59547 g4924 maker-scaffold08299-augustus-gene-0.10 g58111 g57008 g61175 maker-scaffold12900-snap-gene-0.6 maker-scaffold03392-augustus-gene-0.8 g8497 g8209
g28932 augustus_masked-scaffold10195-abinit-gene-0.3 g8054 g43747 augustus_masked-scaffold19748-abinit-gene-0.0 g12816 g60365 augustus_masked-scaffold01491-abinit-gene-0.3 g54501 g51389 g4162 g68650 g19671 snap_masked-scaffold02570-abinit-gene-0.13 g71224 maker-scaffold08188-augustus-gene-0.7 g44836 snap_masked-scaffold00008-abinit-gene-0.22 maker-scaffold08356-augustus-gene-0.9 g13440 g43861 maker-scaffold13452-augustus-gene-0.5 maker-scaffold01291-snap-gene-0.30 maker-scaffold00961-snap-gene-0.29 maker-scaffold01654-snap-gene-0.29
maker-scaffold06817-snap-gene-0.9 g9441 g73304 g26934 g10448 maker-scaffold00527-snap-gene-0.49 g60291 g39201 snap_masked-scaffold40531-abinit-gene-0.1 g53763 maker-scaffold00249-augustus-gene-1.16 g6266 g77094 g22879 g10417 maker-scaffold04752-snap-gene-0.13 augustus_masked-scaffold05104-abinit-gene-0.0 g68338 maker-scaffold01075-augustus-gene-0.44 g45134 maker-scaffold10493-augustus-gene-0.8 maker-scaffold00372-augustus-gene-1.14 maker-scaffold04348-snap-gene-0.24 maker-scaffold04224-snap-gene-0.24 g55471
maker-scaffold15411-snap-gene-0.4 g37451 g20189 g9636 maker-scaffold07227-snap-gene-0.23 g2383 g36727 g11904 g7656 maker-scaffold00123-snap-gene-1.38 g35059 snap_masked-scaffold14210-abinit-gene-0.9 g46709 g24408 g50530 g18072 g26911 g22260 maker-scaffold09407-snap-gene-0.5 maker-scaffold01862-snap-gene-0.37 g31431 g69128 g53850 maker-scaffold12678-snap-gene-0.8 g77243
g11288 g46013 g67695 g65718 g13372 maker-scaffold03488-snap-gene-0.25 g43918 g16855 maker-scaffold01849-augustus-gene-0.29 maker-scaffold02129-augustus-gene-0.20 g76553 maker-scaffold11004-snap-gene-0.6 g52829 g16214 g20737 g61291 g49353 maker-scaffold06121-augustus-gene-0.11 augustus_masked-scaffold01157-abinit-gene-0.13 maker-scaffold06972-augustus-gene-0.4 g70181 g77515 g74813 g38897 maker-scaffold02668-snap-gene-0.26
g53980 augustus_masked-scaffold16775-abinit-gene-0.0 maker-scaffold03667-snap-gene-0.17 maker-scaffold27485-augustus-gene-0.4 g34372 g34010 g21327 g65322 g57166 g9433 g37404 maker-scaffold01622-augustus-gene-0.28 g26477 augustus_masked-scaffold07699-abinit-gene-0.3 g69256 g61207 g61535 maker-scaffold10082-augustus-gene-0.8 augustus_masked-scaffold06366-abinit-gene-0.2 g76518 g73152 g43748 snap_masked-scaffold36678-abinit-gene-0.2 maker-scaffold02976-augustus-gene-0.15 snap_masked-scaffold15167-abinit-gene-0.5
g8770 augustus_masked-scaffold12851-abinit-gene-0.1 g15878 g39558 maker-scaffold17016-snap-gene-0.5 augustus_masked-scaffold02423-abinit-gene-0.8 g34933 augustus_masked-scaffold01911-abinit-gene-0.0 maker-scaffold01257-snap-gene-0.29 g46240 g14345 g14076 g6539 augustus_masked-scaffold03197-abinit-gene-0.8 g42001 g74902 g30916 g31375 g36674 g19392 g40567 maker-scaffold07880-snap-gene-0.19 maker-scaffold01868-augustus-gene-0.14 g58630 g5102
g63457 g58053 g35158 maker-scaffold01520-snap-gene-0.24 augustus_masked-scaffold09652-abinit-gene-0.1 maker-scaffold00314-snap-gene-0.36 maker-scaffold00112-augustus-gene-0.20 g49711 maker-scaffold03038-augustus-gene-0.18 g56435 g38205 g15772 g36969 g58709 maker-scaffold04586-snap-gene-0.14 g34818 maker-scaffold00352-augustus-gene-1.21 g30399 g32030 g3498 g3187 g51469 g2078 augustus_masked-scaffold12501-abinit-gene-0.1 g20007
g23670 maker-scaffold03999-augustus-gene-0.20 g3095 augustus_masked-scaffold04593-abinit-gene-0.5 augustus_masked-scaffold06732-abinit-gene-0.1 g79200 g51950 g21039 maker-scaffold04665-augustus-gene-0.12 g16074 augustus_masked-scaffold11509-abinit-gene-0.1 maker-scaffold04412-augustus-gene-0.17 g43185 augustus_masked-scaffold05231-abinit-gene-0.3 g32578 maker-scaffold01048-augustus-gene-0.26 g71435 maker-scaffold01205-augustus-gene-0.25 g44783 g48841 g4458 g22996 g75728 g39086 g43203
maker-scaffold10207-augustus-gene-0.6 g29901 maker-scaffold19784-snap-gene-0.5 maker-scaffold22101-snap-gene-0.3 augustus_masked-scaffold15220-abinit-gene-0.1 g54318 g17335 g56062 g52929 g2530 g64307 g47286 g75830 maker-scaffold00601-augustus-gene-0.24 g578 g60008 maker-scaffold00017-augustus-gene-1.61 g26902 g32616 g35912 g26495 g26635 g64383 maker-scaffold02895-snap-gene-0.28 g26995
maker-scaffold00657-augustus-gene-0.29 g42175 g79199 g22886 g19803 g38081 g8717 g6789 snap_masked-scaffold00063-abinit-gene-0.11 g19399 g36689 g18796 g53436 g16846 g696 g39476 g21328 augustus_masked-scaffold11888-abinit-gene-0.1 g68577 g32344 maker-scaffold00156-augustus-gene-1.44 g77516 g78412 g75831 maker-scaffold00181-augustus-gene-1.43
g10074 g18333 g62740 maker-scaffold02492-augustus-gene-0.23 g61533 g74814 g3547 g48154 maker-scaffold02755-augustus-gene-0.17 maker-scaffold16938-snap-gene-0.9 g4316 g36831 g56208 g16336 g30755 maker-scaffold00873-snap-gene-0.36 g21917 g21098 maker-scaffold00747-snap-gene-0.48 g66230 g24094 maker-scaffold01875-snap-gene-0.32 g10546 maker-scaffold03129-augustus-gene-0.14 g25591
g22503 maker-scaffold30869-snap-gene-0.5 g59350 snap_masked-scaffold00157-abinit-gene-0.27 augustus_masked-scaffold06091-abinit-gene-0.1 g36311 g19900 maker-scaffold00816-augustus-gene-0.44 g1378 g34833 maker-scaffold00572-snap-gene-0.35 g79946 g3928 g27553 maker-scaffold00394-augustus-gene-0.32 g23674 g75240 maker-scaffold03167-augustus-gene-0.16 maker-scaffold07790-snap-gene-0.15 maker-scaffold00489-snap-gene-0.36 g25306 g55478 g536 g45507 g49696
g8055 g79461 g14073 g66560 g32941 maker-scaffold00469-snap-gene-0.39 maker-scaffold00329-augustus-gene-0.40 maker-scaffold11278-snap-gene-0.7 maker-scaffold08595-snap-gene-0.12 maker-scaffold03627-snap-gene-0.18 maker-scaffold03380-augustus-gene-0.16 maker-scaffold00236-augustus-gene-0.23 g14702 maker-scaffold03021-snap-gene-0.30 maker-scaffold00259-snap-gene-1.21 maker-scaffold02885-snap-gene-0.19 g79588 g58778 snap_masked-scaffold34816-abinit-gene-0.3 g53507 g1646 g40075 g48744 g36900 g28223
g63458 g778 g36297 g51760 g46360 g43829 g60647 maker-scaffold00054-snap-gene-1.48 g37177 g80157 g28020 g50585 augustus_masked-scaffold03202-abinit-gene-0.1 g75853 g3611 g20981 maker-scaffold33296-augustus-gene-0.4 maker-scaffold00300-snap-gene-1.25 maker-scaffold00640-augustus-gene-0.46 augustus_masked-scaffold15319-abinit-gene-0.0 g9508 g59288 g74164 g30335 g5292
g7588 maker-scaffold06134-snap-gene-0.27 g72361 g41404 g46170 g19400 g58618 g71797 g29433 g36441 g7671 maker-scaffold03471-augustus-gene-0.15 g23201 augustus_masked-scaffold04339-abinit-gene-0.2 maker-scaffold07510-snap-gene-0.9 g62920 maker-scaffold00023-augustus-gene-0.23 g25274 maker-scaffold22871-augustus-gene-0.3 maker-scaffold00036-augustus-gene-1.33 maker-scaffold04954-snap-gene-0.17 maker-scaffold06001-augustus-gene-0.10 g38763 maker-scaffold11621-augustus-gene-0.4 g3480
g23517 g70172 g34565 g36517 g24846 g19672 g74165 g23156 g50474 maker-scaffold03763-augustus-gene-0.19 maker-scaffold19395-snap-gene-0.8 g64382 g10607 g59761 g11004 g79442 g37420 g29372 g27724 g52906 maker-scaffold13289-snap-gene-0.6 g6349 g63072 g28609 g37917
g77244 g2779 g39078 g76488 g66785 g44701 g56355 g54437 g7655 maker-scaffold05718-snap-gene-0.6 g2635 g53787 g50790 g67442 maker-scaffold04568-augustus-gene-0.13 g23831 maker-scaffold04269-augustus-gene-0.24 augustus_masked-scaffold07925-abinit-gene-0.0 g19384 g74161 g12322 g48741 g79474 g33720 maker-scaffold00392-augustus-gene-0.39
augustus_masked-scaffold00087-abinit-gene-0.8 maker-scaffold01277-snap-gene-0.25 g8312 g64894 g75070 g2622 g66509 g57306 maker-scaffold01048-snap-gene-0.31 g80076 g8858 maker-scaffold01507-augustus-gene-0.27 g45588 maker-scaffold01229-snap-gene-0.32 g9357 g11586 maker-scaffold05781-augustus-gene-0.17 g46650 g58597 g35856 g80241 g9872 g14120 maker-scaffold00093-augustus-gene-0.49 g71736
g15058 g61887 augustus_masked-scaffold06962-abinit-gene-0.0 maker-scaffold07351-snap-gene-0.18 maker-scaffold00144-augustus-gene-1.23 g21783 g62723 maker-scaffold15991-augustus-gene-0.2 g28154 snap_masked-scaffold00122-abinit-gene-1.26 g10586 g42887 g37309 g17190 augustus_masked-scaffold05029-abinit-gene-0.4 g25657 g8861 g49077 maker-scaffold18979-snap-gene-0.4 g74839 g78489 g30020 g46718 g15544 g24594
g1846 g42710 g18989 g20244 maker-scaffold00541-augustus-gene-0.44 maker-scaffold02046-snap-gene-0.31 g47763 g60614 g49644 maker-scaffold00261-snap-gene-0.36 g53086 maker-scaffold15937-snap-gene-0.4 augustus_masked-scaffold14151-abinit-gene-0.3 maker-scaffold00180-augustus-gene-1.13 maker-scaffold00803-augustus-gene-0.38 g46295 g39294 g1839 g25705 augustus_masked-scaffold00300-abinit-gene-0.9 g49712 maker-scaffold01404-augustus-gene-0.39 g66930 g33323 g22867
g43535 snap_masked-scaffold00541-abinit-gene-1.6 g24739 augustus_masked-scaffold04478-abinit-gene-0.2 g72566 g19292 maker-scaffold00669-augustus-gene-0.34 g52534 g26314 g38075 augustus_masked-scaffold00929-abinit-gene-0.8 g6782 g8306 g57105 g27913 g4092 g78772 g28983 g13594 maker-scaffold04860-snap-gene-0.7 g28481 g12434 g78764 augustus_masked-scaffold04289-abinit-gene-0.5 maker-scaffold01618-snap-gene-0.44
g25221 g68904 maker-scaffold00832-snap-gene-0.68 g54295 g47284 maker-scaffold00076-snap-gene-1.52 g7788 maker-scaffold00092-snap-gene-1.43 augustus_masked-scaffold07698-abinit-gene-0.0 g35189 g73978 g66316 g77925 g26744 g73137 g2170 g25755 g7843 g23865 g44871 g46975 g47611 g63366 maker-scaffold24816-augustus-gene-0.1 g3990
g1908 g61532 augustus_masked-scaffold00076-abinit-gene-1.20 g61123 g80348 g71439 g46300 g2053 g36133 snap_masked-scaffold07677-abinit-gene-0.5 g2731 g49613 g6677 g76850 g44965 g51221 g79947 g73334 g24757 g27475 g31382 g17188 g67711 g54778 g24694
maker-scaffold02658-augustus-gene-0.21 g24617 maker-scaffold09506-snap-gene-0.14 g33459 maker-scaffold05411-snap-gene-0.19 g15542 maker-scaffold00695-augustus-gene-0.33 maker-scaffold06253-snap-gene-0.5 g56282 augustus_masked-scaffold00619-abinit-gene-0.8 augustus_masked-scaffold03058-abinit-gene-0.8 g18229 g33509 g4215 maker-scaffold01076-snap-gene-0.33 augustus_masked-scaffold19803-abinit-gene-0.1 g79638 g54712 maker-scaffold00392-snap-gene-0.42 g30478 g28369 augustus_masked-scaffold19447-abinit-gene-0.1 g51522 augustus_masked-scaffold12619-abinit-gene-0.0 g74090
maker-scaffold00081-snap-gene-1.37 g51220 augustus_masked-scaffold35835-abinit-gene-0.1 g78148 g8539 augustus_masked-scaffold27996-abinit-gene-0.0 g17383 g2054 g48025 augustus_masked-scaffold04856-abinit-gene-0.1 g57250 g10193 g35519 g12479 augustus_masked-scaffold05630-abinit-gene-0.0 g13438 g48956 g32928 maker-scaffold06577-snap-gene-0.8 g52577 g26715 g715 maker-scaffold01976-snap-gene-0.35 g48955 g55655
g53494 maker-scaffold04550-snap-gene-0.24 maker-scaffold00287-snap-gene-1.27 g18176 g73528 g80166 g2524 g61451 g72584 g2187 g43452 g29346 maker-scaffold02712-augustus-gene-0.32 maker-scaffold00024-snap-gene-1.60 g8428 maker-scaffold28796-augustus-gene-0.2

Regulon: maker-scaffold04505-augustus-gene-0.13 targets
